Lysine biosynthesis in Halosolutus gelatinilyticus SQT-29-1

Genome GCF_023028105.1 (Euryarchaeota); 9 of 12 orthologous groups present.

- MetL1, Aspartate kinase (COG0527; EC 2.7.2.4): MUH00_RS07635 (WP_247003503.1, 392 aa)
- Asd, Aspartate-semialdehyde dehydrogenase (COG0136; EC 1.2.1.11): MUH00_RS17120 (WP_247000656.1, 344 aa)
- DapA, 4-hydroxy-tetrahydrodipicolinate synthase (COG0329; EC 4.3.3.7): MUH00_RS12145 (WP_246998876.1, 309 aa), MUH00_RS16115 (WP_247000313.1, 294 aa), MUH00_RS18745 (WP_247001227.1, 305 aa), MUH00_RS21040 (WP_247004236.1, 312 aa), MUH00_RS21095 (WP_247004247.1, 310 aa)
- DapB, 4-hydroxy-tetrahydrodipicolinate reductase (COG0289; EC 1.17.1.8): MUH00_RS12140 (WP_246998875.1, 255 aa)
- DapD, Tetrahydrodipicolinate N-succinyltransferase (COG2171; EC 2.3.1.117): MUH00_RS12135 (WP_246998873.1, 278 aa)
- AbgB, N-acetyldiaminopimelate deacetylase (COG1473; EC 3.5.1.47): MUH00_RS02750 (WP_247002246.1, 426 aa), MUH00_RS02780 (WP_247002252.1, 426 aa), MUH00_RS12215 (WP_246998899.1, 424 aa)
- DapF, Diaminopimelate epimerase (COG0253; EC 5.1.1.7): MUH00_RS12125 (WP_246998871.1, 277 aa)
- LysA, Diaminopimelate decarboxylase (COG0019; EC 4.1.1.20): MUH00_RS12130 (WP_247003954.1, 429 aa)
- LysX, LysW-2-aminoadipate ligase (COG0189; EC 6.3.2.43): MUH00_RS08725 (WP_247003703.1, 294 aa), MUH00_RS08900 (WP_247003741.1, 290 aa), MUH00_RS15330 (WP_247000039.1, 446 aa)
Not found in this genome: ARO8 (COG1167), Lys2b (COG3320), Saccharopine reductase (COG1748)
